Organism: Oryza sativa Japonica Group
Source: MapMan bin assignment (MapMan store resource 541)

Genes assigned to this bin (1):
- LOC4341063 (protein BOLA4, chloroplastic/mitochondrial)

MapMan bin: Coenzyme metabolism > iron-sulfur cluster assembly machinery > mitochondrial ISC system > assembly phase > redox-dependent regulator (BolA4)
Identifier: 7.11.2.1.8
Parent bin: Coenzyme metabolism > iron-sulfur cluster assembly machinery > mitochondrial ISC system > assembly phase
